Pathway: Nitrogen metabolism - Pseudonocardia broussonetiae
KEGG pathway pbro00910
Organism: Pseudonocardia broussonetiae (Prokaryotes > Bacteria > Actinomycetota > Pseudonocardia)
Derived from the reference map by orthology, which does not show that the pathway is active here.
Class: Metabolism > Energy metabolism

The biological process of the nitrogen cycle is a complex interplay among different microorganisms catalyzing different reactions, where nitrogen is found in various oxidation states ranging from +5 in nitrate to -3 in ammonia. The core nitrogen cycle involves four reduction pathways and two oxidation pathways. Nitrogen fixation is the process of reducing atmospheric molecular nitrogen to ammonia, a biologically useful reduced form incorporated into amino acids and other vital compounds. The ability of fixing atmospheric nitrogen by the nitrogenase enzyme complex is present in restricted prokaryotes (diazotrophs). The other reduction pathways are assimilatory nitrate reduction and dissimilatory nitrate reduction both for conversion to ammonia, and denitrification. Denitrification is a respiration in which nitrate or nitrite is reduced as a terminal electron acceptor under low oxygen or anoxic conditions, producing gaseous nitrogen compounds (N2, NO and N2O) to the atmosphere. The two oxidation pathways are nitrification and anaerobic ammonium oxidation (anammox). Nitrification is the oxidation of ammonia (NH3) with oxygen into nitrite followed by the oxidation of nitrite into nitrate. The first step is performed by ammonia-oxidizing microorganisms (e.g., Nitrosomonas and Nitrosococcus) and the second step by nitrite-oxidizing microorganisms (e.g., Nitrobacter). Anammox is a biochemical process of oxidizing ammonium (NH4+) into dinitrogen gas (N2) using nitrite as an electron acceptor. It occurs in the anammoxosome, a membrane bound compartment inside the cytoplasm, of anammox bacteria (e.g., Planctomycetes).

[Assimilatory nitrate reduction, nitrate => ammonia (module M00531, partly present)]
(1) Nitrate <=> Nitrite. Nitrite + Acceptor + H2O <=> Nitrate + Reduced acceptor (R00798, EC 1.7.99.-). Catalysed by assimilatory nitrate reductase electron transfer subunit: HOP40_02795; assimilatory nitrate reductase catalytic subunit: HOP40_02805.
(2) Nitrite => Ammonia. Ammonia + 3 NAD+ + 2 H2O <=> Nitrite + 3 NADH + 3 H+ (R00787, EC 1.7.1.15). Catalysed by nitrite reductase (NADH) large subunit: nirB (HOP40_02790); nitrite reductase (NADH) small subunit: nirD (HOP40_02785).

[Further reactions]
* Carbamoyl phosphate => Carbamate. ATP + Carbamate <=> ADP + Carbamoyl phosphate (R01395, EC 2.7.2.2). Catalysed by carbamate kinase: HOP40_10185.
* Ammonia => L-Glutamine. ATP + L-Glutamate + Ammonia <=> ADP + Orthophosphate + L-Glutamine (R00253, EC 6.3.1.2). Catalysed by glutamine synthetase: HOP40_03900, HOP40_19655, glnA (HOP40_30750), glnA (HOP40_33845).
* L-Glutamate <=> Ammonia. L-Glutamate + NAD+ + H2O <=> 2-Oxoglutarate + Ammonia + NADH + H+ (R00243, EC 1.4.1.2, 1.4.1.3). Catalysed by glutamate dehydrogenase (NAD(P)+): HOP40_05050; glutamate dehydrogenase: HOP40_34655.
* L-Glutamate <=> Ammonia. L-Glutamate + NADP+ + H2O <=> 2-Oxoglutarate + Ammonia + NADPH + H+ (R00248, EC 1.4.1.13, 1.4.1.3). Catalysed by glutamate dehydrogenase (NAD(P)+): HOP40_05050; glutamate synthase (NADPH) large chain: gltB (HOP40_16055); glutamate synthase (NADPH) small chain: HOP40_16050.
* L-Glutamine => L-Glutamate. 2 L-Glutamate + NADP+ <=> L-Glutamine + 2-Oxoglutarate + NADPH + H+ (R00114, EC 1.4.1.13). Catalysed by glutamate synthase (NADPH) large chain: gltB; glutamate synthase (NADPH) small chain: HOP40_16050.
* CO2 => HCO3-. HCO3- + H+ <=> CO2 + H2O (R10092, EC 4.2.1.1). Catalysed by carbonic anhydrase: HOP40_09685, HOP40_29695, HOP40_34720; carbonic anhydrase: HOP40_14050.
* HCO3- + Cyanate => Carbamate. Cyanate + H+ + HCO3- <=> CO2 + Carbamate (R03546, EC 4.2.1.104). Catalysed by cyanate lyase: cynS (HOP40_28225).
* 2-Nitropropane => Nitrite. Ethylnitronate + Oxygen + Reduced FMN <=> Acetaldehyde + Nitrite + FMN + H2O (R00025, EC 1.13.12.16). Catalysed by nitronate monooxygenase: HOP40_09020.
* Formamide => Ammonia + Formate. Formamide + H2O <=> Formate + Ammonia (R00524, EC 3.5.1.49). Catalysed by formamidase: HOP40_29020.
* Nitrile => Ammonia. Nitrile + 2 H2O <=> Carboxylate + Ammonia (R00540, EC 3.5.5.1). Catalysed by nitrilase: HOP40_02680, HOP40_17625.
* Nitroalkane => Nitrite. Nitroalkane + H2O + Oxygen <=> Aldehyde + Nitrite + Hydrogen peroxide (R10388, EC 1.7.3.1). Catalysed by nitroalkane oxidase: HOP40_05335, HOP40_07760.
* Nitroalkane => Nitrite. Nitroalkane + H2O + Oxygen <=> Ketone + Nitrite + Hydrogen peroxide (R10389, EC 1.7.3.1). Catalysed by nitroalkane oxidase: HOP40_05335, HOP40_07760.

[Other genes on the map]
* HOP40_02810: NarK/NasA family nitrate transporter [K02575]

[Compounds on the reference map, across all species]
Oxygen; CO2; Ammonia; L-Glutamate; Formate; L-Glutamine; Nitrite; Carbamoyl phosphate; Hydroxylamine; Nitrate; HCO3-; Formamide; Nitric oxide; Nitrogen; Nitrile; Nitrous oxide; Cyanate; Carbamate; Hydrazine; Nitroalkane

[Related pathways]
* Arginine biosynthesis; Alanine, aspartate and glutamate metabolism; Cyanoamino acid metabolism; Glyoxylate and dicarboxylate metabolism; Methane metabolism; Other carbon fixation pathways
